Oxidative phosphorylation - Brasilonema sennae
KEGG pathway bsen00190
Organism: Brasilonema sennae (Prokaryotes > Bacteria > Cyanobacteriota > Brasilonema)
Genes are placed on KEGG's reference pathway by orthology. The organism may not use every step.
Only part of this genome's gene assignments is listed here.
Class: Metabolism > Energy metabolism

[Reactions]
* Ubiquinone + NADH + H+ => Ubiquinol + NAD+. Ubiquinone + NADH + H+ + 4 H+ <=> Ubiquinol + NAD+ + 4 H+ (R11945, EC 7.1.1.2). Catalysed by NAD(P)H-quinone oxidoreductase subunit 1: DP114_04265; NAD(P)H-quinone oxidoreductase subunit 4L: DP114_04280; NAD(P)H-quinone oxidoreductase subunit 5: DP114_17135; NAD(P)H-quinone oxidoreductase subunit K: DP114_32005.

[Other genes on the map]
* cydB (DP114_10820): cytochrome bd ubiquinol oxidase subunit II [K00426; EC 7.1.1.7]
* ppk1 (DP114_07630): polyphosphate kinase [K00937; EC 2.7.4.1]
* DP114_17425: F0F1 ATP synthase subunit A [K02108]
* atpE (DP114_17420): F-type H+-transporting ATPase subunit c [K02110]
* atpA (DP114_17400): F-type H+/Na+-transporting ATPase subunit alpha [K02111; EC 7.1.2.2, 7.2.2.1]
* atpD (DP114_04870): F-type H+/Na+-transporting ATPase subunit beta [K02112; EC 7.1.2.2, 7.2.2.1]
* DP114_11120: protoheme IX farnesyltransferase [K02257; EC 2.5.1.141]
* DP114_03100: heme-copper oxidase subunit III [K02276; EC 7.1.1.9]

[Modules complete in this genome]
* NAD(P)H:quinone oxidoreductase, chloroplasts and cyanobacteria (M00145)
* Cytochrome c oxidase, prokaryotes (M00155)
* F-type ATPase, prokaryotes and chloroplasts (M00157)
